Inositol phosphate metabolism in Metallosphaera cuprina Ar-4
Subsystem of KBase model GCF_000204925.1, a genome-scale metabolic model of Metallosphaera cuprina Ar-4. It holds 3 reactions and 3 genes.
The model file names no subsystems; reactions are grouped by the subsystem or pathway that their identifiers have in BiGG, VMH, KEGG or MetaCyc, so a group may be only a fragment of its pathway.

1. 1D-myo-Inositol 1-phosphate phosphohydrolase, EC 3.1.3.25
   H2O + Inositol 1-phosphate → Phosphate + L-Inositol  (cytosol)
   Genes: MCUP_RS07100

2. myo-Inositol-1-phosphate synthase
   Inositol 1-phosphate ⇌ D-glucose-6-phosphate  (cytosol)
   Genes: MCUP_RS01950 and MCUP_RS02730

3. 1D-myo-Inositol 4-phosphate phosphohydrolase, EC 3.1.3.25
   H2O + Inositol 4-phosphate → Phosphate + L-Inositol  (cytosol)
   Genes: MCUP_RS07100